L-leucine biosynthesis in Bauldia litoralis

Class: Amino-acid biosynthesis. Proteins placed by automatic annotation (unreviewed entries).

Sub-pathway: L-leucine from 3-methyl-2-oxobutanoate
Step 1 of 4: 2-isopropylmalate synthase (EC 2.3.3.13). Genes: leuA (SAMN02982931_03030, A0A1G6D5A9)
  3-methyl-2-oxobutanoate + acetyl-CoA + H2O = (2S)-2-isopropylmalate + CoA + H(+) [RHEA:21524]
Step 2 of 4: 3-isopropylmalate dehydratase (EC 4.2.1.33). Genes: leuC (SAMN02982931_00459, A0A1G6ACU2), leuD (SAMN02982931_00450, A0A1G6ACU4)
  (2R,3S)-3-isopropylmalate = (2S)-2-isopropylmalate [RHEA:32287]
Step 3 of 4: 3-isopropylmalate dehydrogenase (EC 1.1.1.85). Genes: leuB (SAMN02982931_00373, A0A1G6AA62)
  (2R,3S)-3-isopropylmalate + NAD(+) = 4-methyl-2-oxopentanoate + CO2 + NADH [RHEA:32271]
Step 4 of 4: branched-chain-amino-acid transaminase (EC 2.6.1.42). Genes: ilvE (SAMN02982931_03712, A0A1G6DSL5)
  L-valine + 2-oxoglutarate = 3-methyl-2-oxobutanoate + L-glutamate [RHEA:24813]
  L-leucine + 2-oxoglutarate = 4-methyl-2-oxopentanoate + L-glutamate [RHEA:18321]
  L-isoleucine + 2-oxoglutarate = (S)-3-methyl-2-oxopentanoate + L-glutamate [RHEA:24801]
